A KEGG organism pathway
Organism: Gilliamella apicola (Prokaryotes > Bacteria > other Gammaproteobacteria > Gilliamella)
Derived from the reference map by orthology, which does not show that the pathway is active here.

## Reactions
L-Aspartate => L-Asparagine. ATP + L-Aspartate + Ammonia <=> AMP + Diphosphate + L-Asparagine (R00483, EC 6.3.1.1). Catalysed by aspartate--ammonia ligase: GAPWK_1773.
3-Cyano-L-alanine => gamma-Glutamyl-beta-cyanoalanine. 3-Cyano-L-alanine + L-Glutamate <=> gamma-Glutamyl-beta-cyanoalanine + H2O (R03970, EC 2.3.2.2). Catalysed by gamma-glutamyltranspeptidase / glutathione hydrolase: GAPWK_0751.
3-Aminopropiononitrile => gamma-Glutamyl-beta-aminopropiononitrile. 3-Aminopropiononitrile + L-Glutamate <=> gamma-Glutamyl-beta-aminopropiononitrile + H2O (R03971, EC 2.3.2.2). Catalysed by gamma-glutamyltranspeptidase / glutathione hydrolase: GAPWK_0751.
Dhurrin => (S)-4-Hydroxymandelonitrile. Dhurrin + H2O <=> (S)-4-Hydroxymandelonitrile + beta-D-Glucose (R10035, EC 3.2.1.21). Catalysed by beta-glucosidase: GAPWK_0696, GAPWK_1977.
Glycine <=> L-Serine. 5,10-Methylenetetrahydrofolate + Glycine + H2O <=> Tetrahydrofolate + L-Serine (R00945, EC 2.1.2.1). Catalysed by glycine hydroxymethyltransferase: GAPWK_2111.
Prunasin => Mandelonitrile. Prunasin + H2O <=> Mandelonitrile + D-Glucose (R02558, EC 3.2.1.21). Catalysed by beta-glucosidase: GAPWK_0696, GAPWK_1977.
Amygdalin => Prunasin. Prunasin + D-Glucose <=> Amygdalin + H2O (R02985, EC 3.2.1.21). Catalysed by beta-glucosidase: GAPWK_0696, GAPWK_1977.
Lotaustralin => (2R)-2-Hydroxy-2-methylbutanenitrile. Lotaustralin + H2O <=> (2R)-2-Hydroxy-2-methylbutanenitrile + beta-D-Glucose (R10039, EC 3.2.1.21). Catalysed by beta-glucosidase: GAPWK_0696, GAPWK_1977.
Linamarin => Acetone cyanohydrin. Linamarin + H2O <=> Acetone cyanohydrin + beta-D-Glucose (R10040, EC 3.2.1.21). Catalysed by beta-glucosidase: GAPWK_0696, GAPWK_1977.

The pathway described above: Cyanoamino acid metabolism - Gilliamella apicola
KEGG pathway gap00460
Class: Metabolism > Metabolism of other amino acids
